MapMan bin: Vesicle trafficking > post-Golgi trafficking > clathrin coated vesicle (CCV) machinery > AP-1 trans-Golgi network cargo adaptor complex > small subunit sigma (AP1S)
Species: Eragrostis curvula
Database: MapMan bin assignment (PLAZA 5.0)
Identifier: 22.3.1.2.4
Parent bin: Vesicle trafficking > post-Golgi trafficking > clathrin coated vesicle (CCV) machinery > AP-1 trans-Golgi network cargo adaptor complex

Genes assigned to this bin (3):
- EJB05_56277
- EJB05_52233
- EJB05_03899
